EMBL GEMs Alteromonas confluentis KCTC 42603: Starch and sucrose metabolism
Organism: Alteromonas confluentis KCTC 42603
4 reactions and 5 genes.
The model file names no subsystems; reactions are grouped by the subsystem or pathway that their identifiers have in BiGG, VMH, KEGG or MetaCyc, so a group may be only a fragment of its pathway.

1. Beta-glucosidase, EC 3.2.1.74
   H2O + Cellobiose → 2 D-Glucose  (cytosol)
   Genes: WP_070125323.1 or WP_083273095.1

2. Beta-glucoside kinase
   ATP + H2O + Cellobiose → ADP + D-Glucose 6-phosphate + D-Glucose + H+  (cytosol)
   Genes: WP_083273200.1

3. Alpha glucosidase, EC 3.2.1.20
   H2O + Maltose → 2 D-Glucose  (cytosol)
   Genes: WP_070125143.1

4. Alpha,alpha-trehalase, EC 3.2.1.28
   H2O + Trehalose → 2 D-Glucose  (extracellular space)
   Genes: WP_083272904.1

Genes: WP_070125323.1, WP_083273095.1, WP_083273200.1, WP_070125143.1, WP_083272904.1